Pathway: Glycerophospholipid metabolism - Halococcus dombrowskii
KEGG pathway hdo00564
Organism: Halococcus dombrowskii (Prokaryotes > Archaea > Methanobacteriota > Halococcus)
Genes are placed on KEGG's reference pathway by orthology. The organism may not use every step.
Class: Metabolism > Lipid metabolism

Reactions
* Phosphatidylserine => Phosphatidylethanolamine. Phosphatidylserine <=> Phosphatidylethanolamine + CO2 (R02055, EC 4.1.1.65). Catalysed by phosphatidylserine decarboxylase: MUK72_00535.
* sn-Glycero-3-phosphocholine => sn-Glycerol 3-phosphate + Choline. sn-Glycero-3-phosphocholine + H2O <=> Choline + sn-Glycerol 3-phosphate (R01030, EC 3.1.4.46). Catalysed by glycerophosphoryl diester phosphodiesterase: MUK72_07525.
* Glycerone phosphate => sn-Glycerol 1-phosphate. sn-Glycerol 1-phosphate + NAD+ <=> Glycerone phosphate + NADH + H+ (R05679, EC 1.1.1.261). Catalysed by glycerol-1-phosphate dehydrogenase [NAD(P)+]: MUK72_10390.
* sn-Glycerol 1-phosphate => 3-(O-Geranylgeranyl)-sn-glycerol 1-phosphate. Geranylgeranyl diphosphate + sn-Glycerol 1-phosphate <=> Diphosphate + 3-(O-Geranylgeranyl)-sn-glycerol 1-phosphate (R04158, EC 2.5.1.41). Catalysed by phosphoglycerol geranylgeranyltransferase: MUK72_05205.
* 3-(O-Geranylgeranyl)-sn-glycerol 1-phosphate => 2,3-Bis-(O-geranylgeranyl)-sn-glycerol 1-phosphate. Geranylgeranyl diphosphate + 3-(O-Geranylgeranyl)-sn-glycerol 1-phosphate <=> Diphosphate + 2,3-Bis-(O-geranylgeranyl)-sn-glycerol 1-phosphate (R04520, EC 2.5.1.42). Catalysed by geranylgeranylglycerol-phosphate geranylgeranyltransferase: MUK72_12440.
* 2,3-Bis-(O-geranylgeranyl)-sn-glycerol 1-phosphate => CDP-2,3-bis-(O-geranylgeranyl)-sn-glycerol. CTP + 2,3-Bis-(O-geranylgeranyl)-sn-glycerol 1-phosphate <=> Diphosphate + CDP-2,3-bis-(O-geranylgeranyl)-sn-glycerol (R08966, EC 2.7.7.67). Catalysed by CDP-2,3-bis-(O-geranylgeranyl)-sn-glycerol synthase: MUK72_04835.
* CDP-2,3-bis-(O-geranylgeranyl)-sn-glycerol => 2,3-Bis-(O-geranylgeranyl)-sn-glycero-1-phospho-L-serine. CDP-2,3-bis-(O-geranylgeranyl)-sn-glycerol + L-Serine <=> CMP + 2,3-Bis-(O-geranylgeranyl)-sn-glycero-1-phospho-L-serine (R10255, EC 2.7.8.38). Catalysed by archaetidylserine synthase: MUK72_09135.
* 2,3-Bis-(O-geranylgeranyl)-sn-glycerol 1-phosphate => 2,3-Bis-(O-phytanyl)-sn-glycerol 1-phosphate. 2,3-Bis-(O-phytanyl)-sn-glycerol 1-phosphate + 8 NAD+ <=> 2,3-Bis-(O-geranylgeranyl)-sn-glycerol 1-phosphate + 8 NADH + 8 H+ (R10325, EC 1.3.1.101). Catalysed by digeranylgeranylglycerophospholipid reductase: MUK72_09380.
* 2,3-Bis-(O-geranylgeranyl)-sn-glycerol 1-phosphate => 2,3-Bis-(O-phytanyl)-sn-glycerol 1-phosphate. 2,3-Bis-(O-phytanyl)-sn-glycerol 1-phosphate + 8 NADP+ <=> 2,3-Bis-(O-geranylgeranyl)-sn-glycerol 1-phosphate + 8 NADPH + 8 H+ (R10326, EC 1.3.1.101). Catalysed by digeranylgeranylglycerophospholipid reductase: MUK72_09380.
* 2,3-Bis-(O-geranylgeranyl)-sn-glycerol 1-phosphate => 2,3-Bis-(O-phytanyl)-sn-glycerol 1-phosphate. 2,3-Bis-(O-phytanyl)-sn-glycerol 1-phosphate + Acceptor <=> 2,3-Bis-(O-geranylgeranyl)-sn-glycerol 1-phosphate + Reduced acceptor (R10331, EC 1.3.7.11). Catalysed by digeranylgeranylglycerophospholipid reductase: MUK72_09380.
* Glycerone phosphate => sn-Glycerol 1-phosphate. sn-Glycerol 1-phosphate + NADP+ <=> Glycerone phosphate + NADPH + H+ (R05680, EC 1.1.1.261). Catalysed by glycerol-1-phosphate dehydrogenase [NAD(P)+]: MUK72_10390.
* sn-Glycerol 3-phosphate <=> Glycerone phosphate. sn-Glycerol 3-phosphate + FAD <=> Glycerone phosphate + FADH2 (R00848, EC 1.1.5.3). Catalysed by glycerol-3-phosphate dehydrogenase: MUK72_03190, glpA (MUK72_07855); glycerol-3-phosphate dehydrogenase subunit B: glpB (MUK72_07850); glycerol-3-phosphate dehydrogenase subunit C: MUK72_07845.
* sn-Glycero-3-phosphoethanolamine => Ethanolamine + sn-Glycerol 3-phosphate. sn-Glycero-3-phosphoethanolamine + H2O <=> Ethanolamine + sn-Glycerol 3-phosphate (R01470, EC 3.1.4.46). Catalysed by glycerophosphoryl diester phosphodiesterase: MUK72_07525.
* CDP-diacylglycerol => Phosphatidylglycerophosphate. CDP-diacylglycerol + sn-Glycerol 3-phosphate <=> CMP + Phosphatidylglycerophosphate (R01801, EC 2.7.8.5). Catalysed by CDP-diacylglycerol---glycerol-3-phosphate 3-phosphatidyltransferase: MUK72_14270.
